A KEGG organism pathway
Organism: Oceanobacillus oncorhynchi (Prokaryotes > Bacteria > Bacilli > Oceanobacillus)
The steps and any description are KEGG's general ones. This genome's genes are matched to them by orthology.

Reaction sequence 1 (genes listed for only part of it)
Step 1: Pyruvate => (R)-2-Methylmalate. Reaction R07399. No gene is listed for this step.
Step 2: (R)-2-Methylmalate <=> 2-Methylmaleate. (R)-2-Methylmalate <=> 2-Methylmaleate + H2O (R03896, EC 4.2.1.35). Catalysed by 3-isopropylmalate/(R)-2-methylmalate dehydratase large subunit: leuC (NP440_18330); 3-isopropylmalate/(R)-2-methylmalate dehydratase small subunit: leuD (NP440_18325).
Step 3: 2-Methylmaleate <=> D-erythro-3-Methylmalate. 2-Methylmaleate + H2O <=> D-erythro-3-Methylmalate (R03898, EC 4.2.1.35). Catalysed by 3-isopropylmalate/(R)-2-methylmalate dehydratase large subunit: leuC; 3-isopropylmalate/(R)-2-methylmalate dehydratase small subunit: leuD.
Step 4: D-erythro-3-Methylmalate <=> 2-Oxobutanoate. 2-Oxobutanoate + CO2 + NADH + H+ <=> D-erythro-3-Methylmalate + NAD+ (R00994, EC 1.1.1.85). Catalysed by 3-isopropylmalate dehydrogenase: leuB (NP440_18335), NP440_05580.

Further reactions
  Pyruvate => (S)-2-Acetolactate. (S)-2-Acetolactate + CO2 <=> 2 Pyruvate (R00226, EC 2.2.1.6). Catalysed by acetolactate synthase I/II/III large subunit: ilvB (NP440_18350), NP440_19325; acetolactate synthase I/III small subunit: ilvN (NP440_18345).
  Itaconate <=> Itaconyl-CoA. ATP + Itaconate + CoA <=> ADP + Orthophosphate + Itaconyl-CoA (R02404, EC 6.2.1.5). Catalysed by succinyl-CoA synthetase alpha subunit: sucD (NP440_14890); succinyl-CoA synthetase beta subunit: sucC (NP440_14895).
  Itaconyl-CoA <=> Itaconate. Succinyl-CoA + Itaconate <=> Succinate + Itaconyl-CoA (R02407, EC 2.8.3.-). Catalysed by itaconate CoA-transferase: NP440_17395.
  (3S)-Citramalyl-CoA <=> Itaconyl-CoA. (3S)-Citramalyl-CoA <=> Itaconyl-CoA + H2O (R02491, EC 4.2.1.56). Catalysed by itaconyl-CoA hydratase: NP440_17390.
  (S)-2-Methylmalate <=> (3S)-Citramalyl-CoA. Succinyl-CoA + (S)-2-Methylmalate <=> Succinate + (3S)-Citramalyl-CoA (R03154, EC 2.8.3.22). Catalysed by itaconate CoA-transferase: NP440_17395.

Name of this pathway: C5-Branched dibasic acid metabolism - Oceanobacillus oncorhynchi
KEGG pathway oon00660
Class: Metabolism > Carbohydrate metabolism
